L-asparagine biosynthesis in Ciconia maguari

Class: Amino-acid biosynthesis. Proteins placed by automatic annotation (unreviewed entries).

Sub-pathway: L-asparagine from L-aspartate (L-Gln route)
Step 1 of 1: asparagine synthase (glutamine-hydrolyzing) (EC 6.3.5.4). Genes: Asns (CICMAG_R10836, A0A7L0ASW5)
  L-aspartate + L-glutamine + ATP + H2O = L-asparagine + L-glutamate + AMP + diphosphate + H(+) [RHEA:12228]
